Terpenoid backbone biosynthesis - Thermococcus profundus
KEGG pathway tprf00900
Organism: Thermococcus profundus (Prokaryotes > Archaea > Methanobacteriota > Thermococcus)
Genes are placed on KEGG's reference pathway by orthology. The organism may not use every step.
Class: Metabolism > Metabolism of terpenoids and polyketides

## C5 isoprenoid biosynthesis, mevalonate pathway, archaea (module M00849, complete in this genome)
1) Acetyl-CoA <=> Acetoacetyl-CoA. 2 Acetyl-CoA <=> CoA + Acetoacetyl-CoA (R00238, EC 2.3.1.9). Catalysed by acetyl-CoA C-acetyltransferase: A3L09_09920.
2) Acetoacetyl-CoA + Acetyl-CoA => (S)-3-Hydroxy-3-methylglutaryl-CoA. (S)-3-Hydroxy-3-methylglutaryl-CoA + CoA <=> Acetyl-CoA + H2O + Acetoacetyl-CoA (R01978, EC 2.3.3.10). Catalysed by hydroxymethylglutaryl-CoA synthase: A3L09_09915.
3) (S)-3-Hydroxy-3-methylglutaryl-CoA => (R)-Mevalonate. (R)-Mevalonate + CoA + 2 NADP+ <=> (S)-3-Hydroxy-3-methylglutaryl-CoA + 2 NADPH + 2 H+ (R02082, EC 1.1.1.34). Catalysed by hydroxymethylglutaryl-CoA reductase (NADPH): A3L09_07845.
4) (R)-Mevalonate => (R)-5-Phosphomevalonate. ATP + (R)-Mevalonate <=> ADP + (R)-5-Phosphomevalonate (R02245, EC 2.7.1.36). Catalysed by mevalonate kinase: A3L09_04270.
5) (R)-5-Phosphomevalonate => trans-Anhydromevalonate 5-phosphate. (R)-5-Phosphomevalonate <=> trans-Anhydromevalonate 5-phosphate + H2O (R12894, EC 4.2.1.182). Catalysed by phosphomecalonate degydratase small subunit: A3L09_07635; phosphomecalonate degydratase large subunit: A3L09_07630.
6) trans-Anhydromevalonate 5-phosphate => Isopentenyl phosphate. trans-Anhydromevalonate 5-phosphate <=> Isopentenyl phosphate + CO2 (R12895, EC 4.1.1.126). Catalysed by flavin prenyltransferase: A3L09_07980; anhydromevalonate phosphate decarboxylase: A3L09_05430.
7) From the product of step 3: (R)-Mevalonate => (R)-Mevalonate 3-phosphate. Reaction R10779. No gene is listed for this step.
8) (R)-Mevalonate 3-phosphate => (R)-Mevalonate 3,5-bisphosphate. Reaction R10780. No gene is listed for this step.
9) (R)-Mevalonate 3,5-bisphosphate => Isopentenyl phosphate. Reaction R10781. No gene is listed for this step.
10) Isopentenyl phosphate => Isopentenyl diphosphate. ATP + Isopentenyl phosphate <=> ADP + Isopentenyl diphosphate (R10093, EC 2.7.4.26). Catalysed by isopentenyl phosphate kinase: A3L09_04260.
11) Isopentenyl diphosphate <=> Dimethylallyl diphosphate (R01123, EC 5.3.3.2). Catalysed by isopentenyl-diphosphate Delta-isomerase: A3L09_03545.

## C10-C20 isoprenoid biosynthesis, bacteria (module M00364, complete in this genome)
1) Dimethylallyl diphosphate + Isopentenyl diphosphate => Geranyl diphosphate. Dimethylallyl diphosphate + Isopentenyl diphosphate <=> Diphosphate + Geranyl diphosphate (R01658, EC 2.5.1.1). Catalysed by geranylgeranyl diphosphate synthase, type I: A3L09_03130.
2) Geranyl diphosphate + Isopentenyl diphosphate => trans,trans-Farnesyl diphosphate. Geranyl diphosphate + Isopentenyl diphosphate <=> Diphosphate + trans,trans-Farnesyl diphosphate (R02003, EC 2.5.1.10). Catalysed by geranylgeranyl diphosphate synthase, type I: A3L09_03130.
3) trans,trans-Farnesyl diphosphate + Isopentenyl diphosphate => Geranylgeranyl diphosphate. trans,trans-Farnesyl diphosphate + Isopentenyl diphosphate <=> Diphosphate + Geranylgeranyl diphosphate (R02061, EC 2.5.1.29). Catalysed by geranylgeranyl diphosphate synthase, type I: A3L09_03130.

## Further reactions
- trans,trans-Farnesyl diphosphate => all-trans-Octaprenyl diphosphate. trans,trans-Farnesyl diphosphate + 5 Isopentenyl diphosphate <=> all-trans-Octaprenyl diphosphate + 5 Diphosphate (R09248, EC 2.5.1.90). Catalysed by octaprenyl-diphosphate synthase: A3L09_01505.
- Geranylgeranyl diphosphate => tritrans,heptacis-Undecaprenyl diphosphate. Geranylgeranyl diphosphate + 7 Isopentenyl diphosphate <=> 7 Diphosphate + tritrans,heptacis-Undecaprenyl diphosphate (R09730, EC 2.5.1.89). Catalysed by tritrans,polycis-undecaprenyl-diphosphate synthase [geranylgeranyl-diphosphate specific]: A3L09_07815.

## Modules complete in this genome
- C10-C20 isoprenoid biosynthesis, bacteria (M00364)
- C10-C20 isoprenoid biosynthesis, archaea (M00365)
- C5 isoprenoid biosynthesis, mevalonate pathway, archaea (M00849)
